MapMan bin: Protein homeostasis > ubiquitin-proteasome system > 26S proteasome > 19S regulatory particle > non-ATPase components > regulatory component RPN10
Species: Miscanthus sinensis
Database: MapMan bin assignment (PLAZA 5.0)
Identifier: 19.2.5.2.2.9
Parent bin: Protein homeostasis > ubiquitin-proteasome system > 26S proteasome > 19S regulatory particle > non-ATPase components

Genes assigned to this bin (3):
- Misin01G417900
- Misin02G417100
- MisinT426500
